ecModel_batch (Yeast-Species-GEMs, ec_Saccharomyces_cerevisiae_GEM): Other types of O-glycan biosynthesis
Organism: Saccharomyces cerevisiae S288C
23 reactions and 15 genes.

1. alpha 1,2-mannosyltransferase (arm)
   beta-D-mannosyldiacetylchitobiosyldiphosphodolichol + GDP-alpha-D-mannose → pmet_r_0192  (Golgi)
   Genes: KTR4 [YBR199W] or KTR3 [YBR205W] or KRE2 [YDR483W] or KTR7 [YIL085C] or YUR1 [YJL139C] or KTR2 [YKR061W] or KTR5 [YNL029C] or KTR1 [YOR099W] or KTR6 [YPL053C]

2. alpha 1,2-mannosyltransferase (No1)
   pmet_r_0192 [Golgi] + 3.9179e-06 prot_P38131 [cytoplasm] → alpha-D-mannosyl-beta-D-mannosyldiacetylchitobiosyldiphosphodolichol [Golgi] + GDP [Golgi] + H+ [Golgi]
   Genes: KTR4 [YBR199W]

3. alpha 1,2-mannosyltransferase (No2)
   pmet_r_0192 [Golgi] + 3.9179e-06 prot_P38130 [cytoplasm] → alpha-D-mannosyl-beta-D-mannosyldiacetylchitobiosyldiphosphodolichol [Golgi] + GDP [Golgi] + H+ [Golgi]
   Genes: KTR3 [YBR205W]

4. alpha 1,2-mannosyltransferase (No3)
   pmet_r_0192 [Golgi] + 3.9179e-06 prot_P27809 [cytoplasm] → alpha-D-mannosyl-beta-D-mannosyldiacetylchitobiosyldiphosphodolichol [Golgi] + GDP [Golgi] + H+ [Golgi]
   Genes: KRE2 [YDR483W]

5. alpha 1,2-mannosyltransferase (No4)
   pmet_r_0192 [Golgi] + 3.9179e-06 prot_P40504 [cytoplasm] → alpha-D-mannosyl-beta-D-mannosyldiacetylchitobiosyldiphosphodolichol [Golgi] + GDP [Golgi] + H+ [Golgi]
   Genes: KTR7 [YIL085C]

6. alpha 1,2-mannosyltransferase (No5)
   pmet_r_0192 [Golgi] + 3.9179e-06 prot_P26725 [cytoplasm] → alpha-D-mannosyl-beta-D-mannosyldiacetylchitobiosyldiphosphodolichol [Golgi] + GDP [Golgi] + H+ [Golgi]
   Genes: YUR1 [YJL139C]

7. alpha 1,2-mannosyltransferase (No6)
   pmet_r_0192 [Golgi] + 3.9179e-06 prot_P33550 [cytoplasm] → alpha-D-mannosyl-beta-D-mannosyldiacetylchitobiosyldiphosphodolichol [Golgi] + GDP [Golgi] + H+ [Golgi]
   Genes: KTR2 [YKR061W]

8. alpha 1,2-mannosyltransferase (No7)
   pmet_r_0192 [Golgi] + 3.9179e-06 prot_P53966 [cytoplasm] → alpha-D-mannosyl-beta-D-mannosyldiacetylchitobiosyldiphosphodolichol [Golgi] + GDP [Golgi] + H+ [Golgi]
   Genes: KTR5 [YNL029C]

9. alpha 1,2-mannosyltransferase (No8)
   pmet_r_0192 [Golgi] + 3.9179e-06 prot_P27810 [cytoplasm] → alpha-D-mannosyl-beta-D-mannosyldiacetylchitobiosyldiphosphodolichol [Golgi] + GDP [Golgi] + H+ [Golgi]
   Genes: KTR1 [YOR099W]

10. alpha 1,2-mannosyltransferase (No9)
   pmet_r_0192 [Golgi] + 3.9179e-06 prot_P54070 [cytoplasm] → alpha-D-mannosyl-beta-D-mannosyldiacetylchitobiosyldiphosphodolichol [Golgi] + GDP [Golgi] + H+ [Golgi]
   Genes: KTR6 [YPL053C]

11. dolichyl-phosphate-mannose--protein mannosyltransferase (arm)
   dolichyl D-mannosyl phosphate → pmet_r_0362  (endoplasmic reticulum)
   Genes: (PMT2 [YAL023C] and PMT5 [YDL093W]) or (PMT2 [YAL023C] and PMT1 [YDL095W]) or (PMT6 [YGR199W] and PMT5 [YDL093W]) or (PMT6 [YGR199W] and PMT1 [YDL095W]) or (PMT3 [YOR321W] and PMT5 [YDL093W]) or (PMT3 [YOR321W] and PMT1 [YDL095W]) or PMT2 [YAL023C] or PMT5 [YDL093W] or PMT1 [YDL095W] or PMT6 [YGR199W] or PMT4 [YJR143C] or PMT3 [YOR321W]

12. dolichyl-phosphate-mannose--protein mannosyltransferase (No1)
   pmet_r_0362 [endoplasmic reticulum] + 0.05176 prot_P31382 [cytoplasm] + 3.91788e-06 prot_P52867 [cytoplasm] → dolichyl phosphate [endoplasmic reticulum] + H+ [endoplasmic reticulum] + mannan [endoplasmic reticulum]
   Genes: PMT2 [YAL023C] and PMT5 [YDL093W]

13. dolichyl-phosphate-mannose--protein mannosyltransferase (No2)
   pmet_r_0362 [endoplasmic reticulum] + 0.05176 prot_P31382 [cytoplasm] + 0.05176 prot_P33775 [cytoplasm] → dolichyl phosphate [endoplasmic reticulum] + H+ [endoplasmic reticulum] + mannan [endoplasmic reticulum]
   Genes: PMT2 [YAL023C] and PMT1 [YDL095W]

14. dolichyl-phosphate-mannose--protein mannosyltransferase (No3)
   pmet_r_0362 [endoplasmic reticulum] + 3.91788e-06 prot_P52867 [cytoplasm] + 0.05176 prot_P42934 [cytoplasm] → dolichyl phosphate [endoplasmic reticulum] + H+ [endoplasmic reticulum] + mannan [endoplasmic reticulum]
   Genes: PMT6 [YGR199W] and PMT5 [YDL093W]

15. dolichyl-phosphate-mannose--protein mannosyltransferase (No4)
   pmet_r_0362 [endoplasmic reticulum] + 0.05176 prot_P33775 [cytoplasm] + 0.05176 prot_P42934 [cytoplasm] → dolichyl phosphate [endoplasmic reticulum] + H+ [endoplasmic reticulum] + mannan [endoplasmic reticulum]
   Genes: PMT6 [YGR199W] and PMT1 [YDL095W]

16. dolichyl-phosphate-mannose--protein mannosyltransferase (No5)
   pmet_r_0362 [endoplasmic reticulum] + 3.91788e-06 prot_P52867 [cytoplasm] + 0.05176 prot_P47190 [cytoplasm] → dolichyl phosphate [endoplasmic reticulum] + H+ [endoplasmic reticulum] + mannan [endoplasmic reticulum]
   Genes: PMT3 [YOR321W] and PMT5 [YDL093W]

17. dolichyl-phosphate-mannose--protein mannosyltransferase (No6)
   pmet_r_0362 [endoplasmic reticulum] + 0.05176 prot_P33775 [cytoplasm] + 0.05176 prot_P47190 [cytoplasm] → dolichyl phosphate [endoplasmic reticulum] + H+ [endoplasmic reticulum] + mannan [endoplasmic reticulum]
   Genes: PMT3 [YOR321W] and PMT1 [YDL095W]

18. dolichyl-phosphate-mannose--protein mannosyltransferase (No7)
   pmet_r_0362 [endoplasmic reticulum] + 0.05176 prot_P31382 [cytoplasm] → dolichyl phosphate [endoplasmic reticulum] + H+ [endoplasmic reticulum] + mannan [endoplasmic reticulum]
   Genes: PMT2 [YAL023C]

19. dolichyl-phosphate-mannose--protein mannosyltransferase (No8)
   pmet_r_0362 [endoplasmic reticulum] + 3.91788e-06 prot_P52867 [cytoplasm] → dolichyl phosphate [endoplasmic reticulum] + H+ [endoplasmic reticulum] + mannan [endoplasmic reticulum]
   Genes: PMT5 [YDL093W]

20. dolichyl-phosphate-mannose--protein mannosyltransferase (No9)
   pmet_r_0362 [endoplasmic reticulum] + 0.05176 prot_P33775 [cytoplasm] → dolichyl phosphate [endoplasmic reticulum] + H+ [endoplasmic reticulum] + mannan [endoplasmic reticulum]
   Genes: PMT1 [YDL095W]

21. dolichyl-phosphate-mannose--protein mannosyltransferase (No10)
   pmet_r_0362 [endoplasmic reticulum] + 0.05176 prot_P42934 [cytoplasm] → dolichyl phosphate [endoplasmic reticulum] + H+ [endoplasmic reticulum] + mannan [endoplasmic reticulum]
   Genes: PMT6 [YGR199W]

22. dolichyl-phosphate-mannose--protein mannosyltransferase (No11)
   pmet_r_0362 [endoplasmic reticulum] + 3.91788e-06 prot_P46971 [cytoplasm] → dolichyl phosphate [endoplasmic reticulum] + H+ [endoplasmic reticulum] + mannan [endoplasmic reticulum]
   Genes: PMT4 [YJR143C]

23. dolichyl-phosphate-mannose--protein mannosyltransferase (No12)
   pmet_r_0362 [endoplasmic reticulum] + 0.05176 prot_P47190 [cytoplasm] → dolichyl phosphate [endoplasmic reticulum] + H+ [endoplasmic reticulum] + mannan [endoplasmic reticulum]
   Genes: PMT3 [YOR321W]

Genes: KTR4, KTR3, KRE2, KTR7, YUR1, KTR2, KTR5, KTR1, KTR6, PMT2, PMT5, PMT1, PMT6, PMT3, PMT4